Hydrogen sulfide biosynthesis in Agarivorans albus MKT 106

Class: Sulfur metabolism. Proteins placed by automatic annotation (unreviewed entries).

Sub-pathway: sulfite from sulfate
Step 1 of 3: sulfate adenylyltransferase (EC 2.7.7.4). Genes: cysN (AALB_1987, R9PKM3), cysD (AALB_1988, R9PKY4)
  sulfate + ATP + H(+) = adenosine 5'-phosphosulfate + diphosphate [RHEA:18133]
Step 2 of 3: adenylyl-sulfate kinase (EC 2.7.1.25). Genes: cysC (AALB_2854, R9PN55)
  adenosine 5'-phosphosulfate + ATP = 3'-phosphoadenylyl sulfate + ADP + H(+) [RHEA:24152]
Step 3 of 3: phosphoadenylyl-sulfate reductase (thioredoxin) (EC 1.8.4.8). Genes: cysH (AALB_3879, R9PR24)
  [thioredoxin]-disulfide + sulfite + adenosine 3',5'-bisphosphate + 2 H(+) = [thioredoxin]-dithiol + 3'-phosphoadenylyl sulfate [RHEA:11724]

Sub-pathway: hydrogen sulfide from sulfite (NADPH route)
Step 1 of 1: assimilatory sulfite reductase (NADPH) (EC 1.8.1.2). Genes: AALB_3877 (R9PQY7), cysI (AALB_3878, R9PR91)
  hydrogen sulfide + 3 NADP(+) + 3 H2O = sulfite + 3 NADPH + 4 H(+) [RHEA:13801]
